One subsystem of EMBL GEMs Actinopolyspora xinjiangensis DSM 46732, a genome-scale metabolic model of Actinopolyspora xinjiangensis DSM 46732: 4 reactions and 7 genes.
The model file names no subsystems; reactions are grouped by the subsystem or pathway that their identifiers have in BiGG, VMH, KEGG or MetaCyc, so a group may be only a fragment of its pathway.

- Dihydroxyacetone phosphate -> Methylglyoxal + Phosphate in the cytosol. Methylglyoxal synthase (EC 4.2.3.3), encoded by WP_092602899.1 (can also be spontaneous).
- H+ + Methylglyoxal + Nicotinamide adenine dinucleotide phosphate - reduced -> Acetol + Nicotinamide adenine dinucleotide phosphate in the cytosol. Aldose reductase (methylglyoxal) (EC 1.1.1.-), encoded by WP_092601007.1 or WP_092602533.1 or WP_092604204.1.
- Reduced glutathione + Methylglyoxal -> (R)-S-Lactoylglutathione in the cytosol. Lactoylglutathione lyase (EC 4.4.1.5), encoded by WP_092601334.1 or WP_092604338.1.
- H2O + (R)-S-Lactoylglutathione -> Reduced glutathione + H+ + D-Lactate in the cytosol. Hydroxyacylglutathione hydrolase (EC 3.1.2.6), encoded by WP_092598622.1.

Genes: WP_092601007.1, WP_092602533.1, WP_092604204.1, WP_092598622.1, WP_092601334.1, WP_092604338.1, WP_092602899.1

Subsystem: Methylglyoxal Metabolism